# NF-kappa B signaling pathway - Mustela putorius furo (domestic ferret)
KEGG pathway mpuf04064
Organism: Mustela putorius furo (domestic ferret) (Eukaryotes > Animals > Mammals > Carnivora)
Derived from the reference map by orthology, which does not show that the pathway is active here.
Class: Environmental Information Processing > Signal transduction

Nuclear factor-kappa B (NF-kappa B) is the generic name of a family of transcription factors that function as dimers and regulate genes involved in immunity, inflammation and cell survival. There are several pathways leading to NF-kappa B-activation. The canonical pathway is induced by tumour necrosis factor-alpha (TNF-alpha), interleukin-1 (IL-1) or byproducts of bacterial and viral infections. This pathway relies on IKK- mediated IkappaB-alpha phosphorylation on Ser32 and 36, leading to its degradation, which allows the p50/p65 NF-kappa B dimer to enter the nucleus and activate gene transcription. Atypical pathways are IKK-independent and rely on phosphorylation of IkappaB-alpha on Tyr42 or on Ser residues in IkappaB-alpha PEST domain. The non-canonical pathway is triggered by particular members of the TNFR superfamily, such as lymphotoxin-beta (LT-beta) or BAFF. It involves NIK and IKK-alpha-mediated p100 phosphorylation and processing to p52, resulting in nuclear translocation of p52/RelB heterodimers.

Interactions and regulation (reference wiring, genes placed by orthology):
101690739 [TRAV]/101686008 [TRBV] binds ZAP70.
ZAP70 activates LAT by phosphorylation.
LAT activates PLCG1.
PRKCQ activates CARD10/CARD11/CARD14 by phosphorylation.
IL1B activates IL1R1.
IL1R1 activates the complex of IRAK1/IRAK4 + MYD88 + TRAF6.
The complex of IRAK1/IRAK4 + MYD88 + TRAF6 activates the complex of TAB1/TAB2/TAB3 + MAP3K7.
SYK activates BTK by phosphorylation.
The complex of BTK + BLNK activates PLCG2.
PRKCB activates CARD10/CARD11/CARD14 by phosphorylation.
TNF activates TNFRSF1A.
TNFRSF1A activates the complex of TRAF2/TRAF5 + RIPK1 + TRADD.
The complex of TRAF2/TRAF5 + RIPK1 + TRADD activates the complex of TAB1/TAB2/TAB3 + MAP3K7.
EDA/101676209 [EDA] activates EDAR.
EDAR binds EDARADD.
EDARADD binds TRAF6.
TRAF6 activates the complex of TAB1/TAB2/TAB3 + MAP3K7.
EDA/101676209 [EDA] activates EDA2R.
EDA2R binds the complex of TRAF3 + TRAF6.
The complex of TRAF3 + TRAF6 activates the complex of TAB1/TAB2/TAB3 + MAP3K7.
BIRC2/BIRC3 ubiquitinates RIPK1.
CYLD inhibits TRAF6.
MAP3K7 activates IKBKB by phosphorylation.
IKBKB phosphorylates NFKBIA.
NFKBIA dissociates from the complex of NFKB1 + RELA.
The complex of NFKB1 + RELA induces expression of BIRC2/BIRC3, XIAP, BCL2L1, BCL2, GADD45G/GADD45B/GADD45A, TRAF1/TRAF2, BCL2A1, NFKB2, CXCL8, IL1B, TNF, TNFAIP3, NFKBIA, PTGS2, CCL4, 101672378 [CXCL1_2_3]/101672663 [CXCL1_2_3] and VCAM1.
NFKB1 induces expression of CFLAR.
CD14 activates TLR4.
TLR4 activates the complex of TIRAP + MYD88 and the complex of TICAM2 + TICAM1.
The complex of TICAM2 + TICAM1 activates the complex of RIPK1 + TRAF6.
The complex of RIPK1 + TRAF6 activates the complex of TAB1/TAB2/TAB3 + MAP3K7.
The complex of TIRAP + MYD88 activates the complex of IRAK1/IRAK4 + TRAF6.
The complex of IRAK1/IRAK4 + TRAF6 activates the complex of TAB1/TAB2/TAB3 + MAP3K7.
TRIM25/101690340 [TRIM25] ubiquitinates RIGI.
RIGI activates TRAF2/TRAF6.
TRAF2/TRAF6 activates the complex of TAB1/TAB2/TAB3 + MAP3K7.
PPP1R13L inhibits RELA.
CD40LG activates CD40.
CD40 binds TRAF6 and the complex of TRAF2 + TRAF3.
The complex of TRAF2 + TRAF3 activates MAP3K14.
MAP3K14 activates CHUK by phosphorylation.
CHUK activates NFKB2 by phosphorylation.
BIRC2/BIRC3 ubiquitinates TRAF3.
CSNK2A2/CSNK2A1/CSNK2B phosphorylates NFKBIA.
NFKBIA dissociates from the complex of NFKB1 + RELA.
The complex of NFKB1 + RELA induces expression of BCL2L1 and BCL2A1.
NFKBIA dissociates from the complex of NFKB1 + RELA.
The complex of NFKB1 + RELA induces expression of PLAU and BCL2L1.
TNFSF11/101672512 [TNFSF11] activates TNFRSF11A.
TNFRSF11A binds the complex of TRAF6 + TRAF2.
The complex of TRAF6 + TRAF2 activates MAP3K14 and the complex of TAB1/TAB2/TAB3 + MAP3K7.
The complex of LTA + LTB activates LTBR.
LTBR binds the complex of TRAF2 + TRAF5 and the complex of TRAF2 + TRAF3.
The complex of TRAF2 + TRAF5 activates MAP3K14.
MAP3K14 activates the complex of TAB1/TAB2/TAB3 + MAP3K7.
The complex of TRAF2 + TRAF3 activates MAP3K14.
TNFSF14 activates LTBR.
TNFSF13B activates TNFRSF13C.
TNFRSF13C binds the complex of TRAF2 + TRAF3.
The complex of TRAF2 + TRAF3 activates MAP3K14 and BTK.
BTK activates the complex of IKBKG + CHUK + IKBKB.
EDA2R binds the complex of TRAF3 + TRAF6.
The complex of TRAF3 + TRAF6 activates MAP3K14.
The complex of RELB + NFKB2 induces expression of 101687304 [CCL13], CCL19, CCL21, CXCL12, TNFSF13B and ICAM1.

Genes:
TNFSF14 (101669900): tumor necrosis factor ligand superfamily member 14 isoform X1 [K05477]
IL1R1 (101670524): interleukin-1 receptor type 1 [K04386]
PLCG2 (101670617): 1-phosphatidylinositol 4,5-bisphosphate phosphodiesterase gamma-2 [K05859; EC 3.1.4.11]
SYK (101670738): tyrosine-protein kinase SYK [K05855; EC 2.7.10.2]
IRAK4 (101670774): interleukin-1 receptor-associated kinase 4 [K04733; EC 2.7.11.1]
TIRAP (101670804): toll/interleukin-1 receptor domain-containing adapter protein [K05403]
EDA (101670819): ectodysplasin-A isoform X1 [K05480]
XIAP (101671154): E3 ubiquitin-protein ligase XIAP isoform X1 [K04725; EC 2.3.2.27]
RELB (101671170): transcription factor RelB isoform X1 [K09253]
TRAF3 (101671223): TNF receptor-associated factor 3 isoform X1 [K03174]
TRAF5 (101671644): TNF receptor-associated factor 5 isoform X1 [K09849]
IKBKG (101671648): NF-kappa-B essential modulator [K07210]
TICAM2 (101671654): TIR domain-containing adapter molecule 2 [K05409]
101672378: C-X-C motif chemokine 1/2/3 [K05505]
101672512: tumor necrosis factor ligand superfamily member 11 [K05473]
101672663: C-X-C motif chemokine 1/2/3 [K05505]
ATM (101673428): serine-protein kinase ATM [K04728; EC 2.7.11.1]
LTBR (101673631): tumor necrosis factor receptor superfamily member 3 [K03159]
CSNK2A2 (101673634): casein kinase II subunit alpha' [K03097; EC 2.7.11.1]
IRAK1 (101673776): interleukin-1 receptor-associated kinase 1 isoform X1 [K04730; EC 2.7.11.1]
UBE2I (101673840): SUMO-conjugating enzyme UBC9 [K10577]
GADD45G (101674139): growth arrest and DNA damage-inducible protein GADD45 gamma [K04402]
BCL2L1 (101674297): bcl-2-like protein 1 [K04570]
CD40 (101674384): tumor necrosis factor receptor superfamily member 5 [K03160]
CARD11 (101674806): caspase recruitment domain-containing protein 11 isoform X3 [K07367]
CFLAR (101675551): CASP8 and FADD-like apoptosis regulator [K04724]
TNFRSF13C (101676174): tumor necrosis factor receptor superfamily member 13C isoform X2 [K05151]
101676209: ectodysplasin-A [K05480]
CXCL8 (101676365): interleukin-8 [K10030]
BCL10 (101676399): B-cell lymphoma/leukemia 10 [K07368]
TNFRSF1A (101676562): tumor necrosis factor receptor superfamily member 1A [K03158]
CCL4 (101676770): C-C motif chemokine 4 [K12964]
EDARADD (101676987): ectodysplasin-A receptor-associated adapter protein [K23324]
BCL2A1 (101677701): bcl-2-related protein A1 [K02162]
EDAR (101677705): tumor necrosis factor receptor superfamily member EDAR [K05162]
BLNK (101678041): B-cell linker protein isoform X7 [K07371]
PIAS4 (101678219): E3 SUMO-protein ligase PIAS4 [K16065; EC 2.3.2.27]
GADD45B (101678248): growth arrest and DNA damage-inducible protein GADD45 beta [K04402]
TAB1 (101678308): TGF-beta-activated kinase 1 and MAP3K7-binding protein 1 [K04403]
TRIM25 (101678535): E3 ubiquitin/ISG15 ligase TRIM25 [K10652; EC 2.3.2.27]
MALT1 (101678626): mucosa-associated lymphoid tissue lymphoma translocation protein 1 isoform X1 [K07369; EC 3.4.22.-]
NFKB2 (101678749): nuclear factor NF-kappa-B p100 subunit isoform X1 [K04469]
CARD10 (101678811): caspase recruitment domain-containing protein 10 isoform X2 [K20912]
LYN (101680128): tyrosine-protein kinase Lyn isoform X1 [K05854; EC 2.7.10.2]
RELA (101680239): transcription factor p65 [K04735]
PRKCB (101680372): protein kinase C beta type isoform X1 [K19662; EC 2.7.11.13]
NFKB1 (101680542): nuclear factor NF-kappa-B p105 subunit isoform X1 [K02580]
PLAU (101680648): urokinase-type plasminogen activator [K01348; EC 3.4.21.73]
CHUK (101680658): inhibitor of nuclear factor kappa-B kinase subunit alpha isoform X1 [K04467; EC 2.7.11.10]
CSNK2B (101680702): casein kinase II subunit beta isoform X1 [K03115]
TNFRSF11A (101680743): tumor necrosis factor receptor superfamily member 11A isoform X1 [K05147]
BCL2 (101681308): apoptosis regulator Bcl-2 [K02161]
CD40LG (101681499): CD40 ligand [K03161]
ZAP70 (101682004): tyrosine-protein kinase ZAP-70 isoform X5 [K07360; EC 2.7.10.2]
TRAF1 (101682095): TNF receptor-associated factor 1 [K03172]
LCK (101682422): tyrosine-protein kinase Lck [K05856; EC 2.7.10.2]
MAP3K7 (101682439): mitogen-activated protein kinase kinase kinase 7 isoform X1 [K04427; EC 2.7.11.25]
TNFSF13B (101682449): tumor necrosis factor ligand superfamily member 13B [K05476]
TNFSF11 (101682798): tumor necrosis factor ligand superfamily member 11 isoform X1 [K05473]
CD14 (101682942): monocyte differentiation antigen CD14 [K04391]
ICAM1 (101683044): intercellular adhesion molecule 1 [K06490]
VCAM1 (101683254): vascular cell adhesion protein 1 [K06527]
EDA2R (101684062): LOW QUALITY PROTEIN: tumor necrosis factor receptor superfamily member 27 [K05163]
CSNK2A1 (101684867): casein kinase II subunit alpha isoform X1 [K03097; EC 2.7.11.1]
BTK (101685094): tyrosine-protein kinase BTK isoform X1 [K07370; EC 2.7.10.2]
PLCG1 (101685356): 1-phosphatidylinositol 4,5-bisphosphate phosphodiesterase gamma-1 isoform X1 [K01116; EC 3.1.4.11]
MYD88 (101685422): myeloid differentiation primary response protein MyD88 isoform X1 [K04729]
RIPK1 (101685502): receptor-interacting serine/threonine-protein kinase 1 [K02861; EC 2.7.11.1]
101686008: T-cell receptor beta chain V region [K10785]
LTB (101686104): lymphotoxin-beta [K03157]
PRKCQ (101686572): protein kinase C theta type isoform X2 [K18052; EC 2.7.11.13]
CCL19 (101686620): C-C motif chemokine 19 isoform X3 [K05512]
IKBKB (101686932): inhibitor of nuclear factor kappa-B kinase subunit beta isoform X1 [K07209; EC 2.7.11.10]
LY96 (101686970): lymphocyte antigen 96 isoform X1 [K05400]
TNF (101687148): tumor necrosis factor isoform X1 [K03156]
101687304: C-C motif chemokine 13 [K16595]
CCL21 (101687487): C-C motif chemokine 21 [K16062]
LTA (101687624): lymphotoxin-alpha [K05468]
IL1B (101688006): interleukin-1 beta [K04519]
PTGS2 (101688096): prostaglandin G/H synthase 2 [K11987; EC 1.14.99.1]
MAP3K14 (101688261): mitogen-activated protein kinase kinase kinase 14 [K04466; EC 2.7.11.25]
CARD14 (101688447): caspase recruitment domain-containing protein 14 isoform X1 [K20913]
PARP1 (101688592): poly [ADP-ribose] polymerase 1 isoform X1 [K24070; EC 2.4.2.30]
CYLD (101688614): ubiquitin carboxyl-terminal hydrolase CYLD isoform X2 [K08601; EC 3.4.19.12]
CXCL12 (101688833): stromal cell-derived factor 1 isoform X2 [K10031]
TAB3 (101690019): TGF-beta-activated kinase 1 and MAP3K7-binding protein 3 isoform X1 [K12793]
101690223: lipopolysaccharide-binding protein [K05399]
RIGI (101690315): probable ATP-dependent RNA helicase DDX58 isoform X1 [K12646; EC 5.6.2.6]
101690340: E3 ubiquitin\/ISG15 ligase TRIM25-like isoform X1 [K10652; EC 2.3.2.27]
TLR4 (101690347): toll-like receptor 4 isoform X1 [K10160]
TRADD (101690408): tumor necrosis factor receptor type 1-associated DEATH domain protein [K03171]
TAB2 (101690549): TGF-beta-activated kinase 1 and MAP3K7-binding protein 2 isoform X2 [K04404]
PIDD1 (101690569): p53-induced death domain-containing protein 1 isoform X1 [K10130]
101690739: T cell receptor alpha chain V region [K10784]
LBP (101690800): lipopolysaccharide-binding protein [K05399]
ERC1 (101691119): ELKS/Rab6-interacting/CAST family member 1 [K16072]
TRAF2 (101691230): TNF receptor-associated factor 2 isoform X2 [K03173; EC 2.3.2.27]
TNFAIP3 (101691448): tumor necrosis factor alpha-induced protein 3 isoform X2 [K11859; EC 3.4.19.12]
TRAF6 (101691506): TNF receptor-associated factor 6 [K03175; EC 2.3.2.27]
LAT (101691753): linker for activation of T-cells family member 1 [K07362]
BIRC2 (101691821): baculoviral IAP repeat-containing protein 2 [K16060]
BIRC3 (101692293): baculoviral IAP repeat-containing protein 3 [K16060]
TICAM1 (101692322): TIR domain-containing adapter molecule 1 [K05842]
PPP1R13L (101692766): relA-associated inhibitor isoform X1 [K27356]
GADD45A (101693694): growth arrest and DNA damage-inducible protein GADD45 alpha [K04402]
NFKBIA (101693829): NF-kappa-B inhibitor alpha [K04734]

Compounds on the reference map, across all species:
Calcium cation; Diacylglycerol; D-myo-Inositol 1,4,5-trisphosphate

Related pathways:
Proteasome; Calcium signaling pathway; Cytokine-cytokine receptor interaction; Ubiquitin mediated proteolysis; Apoptosis; Osteoclast differentiation; Toll-like receptor signaling pathway; RIG-I-like receptor signaling pathway; T cell receptor signaling pathway; B cell receptor signaling pathway
